Alanine, aspartate and glutamate metabolism - Spiroplasma platyhelix
KEGG pathway splt00250
Organism: Spiroplasma platyhelix (Prokaryotes > Bacteria > Mycoplasmatota > Spiroplasma)
The steps and any description are KEGG's general ones. This genome's genes are matched to them by orthology.
Class: Metabolism > Amino acid metabolism

## Reactions
  L-Aspartate => N6-(1,2-Dicarboxyethyl)-AMP. GTP + IMP + L-Aspartate <=> GDP + Orthophosphate + N6-(1,2-Dicarboxyethyl)-AMP (R01135, EC 6.3.4.4). Catalysed by adenylosuccinate synthase: purA (SPLAT_v1c06650).
  N6-(1,2-Dicarboxyethyl)-AMP => Fumarate. N6-(1,2-Dicarboxyethyl)-AMP <=> Fumarate + AMP (R01083, EC 4.3.2.2). Catalysed by adenylosuccinate lyase: purB (SPLAT_v1c06640).
